L-phenylalanine degradation in Rhodoferax saidenbachensis

Class: Amino-acid degradation. Proteins placed by automatic annotation (unreviewed entries).

Sub-pathway: acetoacetate and fumarate from L-phenylalanine
Step 1 of 6: phenylalanine 4-monooxygenase (EC 1.14.16.1). Genes: RS694_08845 (A0A1P8K9F4)
  (6R)-L-erythro-5,6,7,8-tetrahydrobiopterin + L-phenylalanine + O2 = (4aS,6R)-4a-hydroxy-L-erythro-5,6,7,8-tetrahydrobiopterin + L-tyrosine [RHEA:20273]

Not placed at a step:
Other members. Genes: RS694_08840 (A0A1P8K9F5)
